Organism: Kluyvera ascorbata ATCC 33433
Category: Metabolite Pathway / Metabolic
Propagated by homology from SMP0002118

Description
L-threonine is degrade into methylglyoxal (pyruvaldehyde) by first reacting with a NDA dependent threonine dehydrogenase resulting in the release of a hydrogen ion, an NADH and a 2-amino-3-oxobutanoate. The latter compound reacts spontaneously with a hydrogen ion resulting in the release of a carbon dioxide and a aminoacetone. The aminoacetone in turn reacts with an oxygen and a water molecule through an aminoacetone oxidase resulting in the release of a hydrogen peroxide, ammonium and a methylglyoxal which can then be incorporated in the methylglyoxal degradation pathways.

Proteins
DNA-directed RNA polymerase subunit alpha; RpoA

Genes in the diagram
trmE, rpoA

Compounds and other labels in the diagram
Aminoacetone; Ammonium; Carbon dioxide; Copper; Hydrogen Ion; Hydrogen peroxide; L-2-Amino-3-oxobutanoic acid; L-Threonine; NAD; NADH; NAD  H+; Oxygen; Pyruvaldehyde; Topaquinone; Water; Zinc (II) ion

Reactions among these elements
1. L-2-Amino-3-oxobutanoic acid + Hydrogen Ion => Carbon dioxide + Aminoacetone

Pathway: L-Threonine Degradation to Methylglyoxal (SMP0488932)